Pathway: Phosphatidylinositol signaling system - Rhinolophus ferrumequinum (greater horseshoe bat)
KEGG pathway rfq04070
Organism: Rhinolophus ferrumequinum (greater horseshoe bat) (Eukaryotes > Animals > Mammals > Chiroptera)
Projected from a reference pathway through KEGG orthologs, so not all of it need apply to this organism.
Class: Environmental Information Processing > Signal transduction

Reactions:
* 1D-myo-Inositol 3-phosphate => myo-Inositol. 1D-myo-Inositol 3-phosphate + H2O <=> myo-Inositol + Orthophosphate (R01187, EC 3.1.3.25). Catalysed by myo-inositol-1(or 4)-monophosphatase: IMPA2 (117011778), IMPA1 (117033789).
* myo-Inositol + CDP-diacylglycerol => 1-Phosphatidyl-D-myo-inositol. CDP-diacylglycerol + myo-Inositol <=> CMP + 1-Phosphatidyl-D-myo-inositol (R01802, EC 2.7.8.11). Catalysed by CDP-diacylglycerol--inositol 3-phosphatidyltransferase: CDIPT (117019753).
* 1-Phosphatidyl-D-myo-inositol => 1,2-Diacyl-sn-glycerol + Inositol 1-phosphate. 1-Phosphatidyl-D-myo-inositol + H2O <=> Inositol 1-phosphate + 1,2-Diacyl-sn-glycerol (R03332, EC 3.1.4.11). Catalysed by phosphatidylinositol phospholipase C, gamma-1: PLCG1 (117015909); phosphatidylinositol phospholipase C, delta: PLCD3 (117013696), PLCD4 (117025747), PLCD1 (117037324); phosphatidylinositol phospholipase C, beta: PLCB1 (117015870), PLCB4 (117015942), PLCB2 (117024110), PLCB3 (117030619); phosphatidylinositol phospholipase C, gamma-2: PLCG2 (117034806); phosphatidylinositol phospholipase C, epsilon: PLCE1 (117036083); phosphatidylinositol phospholipase C, zeta: PLCZ1 (117029289).
* Inositol 1-phosphate => myo-Inositol. Inositol 1-phosphate + H2O <=> myo-Inositol + Orthophosphate (R01185, EC 3.1.3.25). Catalysed by myo-inositol-1(or 4)-monophosphatase: IMPA2, IMPA1.
* 1,2-Diacyl-sn-glycerol => Phosphatidate. ATP + 1,2-Diacyl-sn-glycerol <=> ADP + Phosphatidate (R02240, EC 2.7.1.107). Catalysed by diacylglycerol kinase (ATP): DGKB (117012554), DGKE (117012912), DGKK (117016278), DGKI (117018191), DGKH (117021360), DGKQ (117022507), DGKD (117025744), DGKA (117028396), DGKZ (117029807), DGKG (117034990).
* Phosphatidate => CDP-diacylglycerol. CTP + Phosphatidate <=> Diphosphate + CDP-diacylglycerol (R01799, EC 2.7.7.41). Catalysed by phosphatidate cytidylyltransferase: CDS2 (117015711), CDS1 (117022249).
* 1-Phosphatidyl-D-myo-inositol => 1-Phosphatidyl-1D-myo-inositol 4-phosphate. ATP + 1-Phosphatidyl-D-myo-inositol <=> ADP + 1-Phosphatidyl-1D-myo-inositol 4-phosphate (R03361, EC 2.7.1.67). Catalysed by phosphatidylinositol 4-kinase A: PI4KA (117017494); phosphatidylinositol 4-kinase type 2: PI4K2B (117022403), PI4K2A (117036316); phosphatidylinositol 4-kinase B: PI4KB (117014323).
* 1-Phosphatidyl-1D-myo-inositol 4-phosphate => 1-Phosphatidyl-D-myo-inositol 4,5-bisphosphate. ATP + 1-Phosphatidyl-1D-myo-inositol 4-phosphate <=> ADP + 1-Phosphatidyl-D-myo-inositol 4,5-bisphosphate (R03469, EC 2.7.1.68). Catalysed by 1-phosphatidylinositol-4-phosphate 5-kinase: PIP5K1A (117014351), PIP5K1B (117031979), PIP5K1C (117037649).
* 1-Phosphatidyl-D-myo-inositol 4,5-bisphosphate => D-myo-Inositol 1,4,5-trisphosphate + 1,2-Diacyl-sn-glycerol. 1-Phosphatidyl-D-myo-inositol 4,5-bisphosphate + H2O <=> D-myo-Inositol 1,4,5-trisphosphate + 1,2-Diacyl-sn-glycerol (R03435, EC 3.1.4.11). Catalysed by phosphatidylinositol phospholipase C, gamma-1: PLCG1; phosphatidylinositol phospholipase C, delta: PLCD3, PLCD4, PLCD1; phosphatidylinositol phospholipase C, beta: PLCB1, PLCB4, PLCB2, PLCB3; phosphatidylinositol phospholipase C, gamma-2: PLCG2; phosphatidylinositol phospholipase C, epsilon: PLCE1; phosphatidylinositol phospholipase C, zeta: PLCZ1.
* D-myo-Inositol 1,4,5-trisphosphate => 1D-myo-Inositol 1,4-bisphosphate. D-myo-Inositol 1,4,5-trisphosphate + H2O <=> 1D-myo-Inositol 1,4-bisphosphate + Orthophosphate (R03394, EC 3.1.3.56). Catalysed by inositol polyphosphate 5-phosphatase INPP5A: INPP5A (117035931).
* 1D-myo-Inositol 1,4-bisphosphate => myo-Inositol 4-phosphate. 1D-myo-Inositol 1,3,4-trisphosphate + H2O <=> D-myo-Inositol 3,4-bisphosphate + Orthophosphate (R03427, EC 3.1.3.57). Catalysed by inositol polyphosphate 1-phosphatase: INPP1 (117025735).
* myo-Inositol 4-phosphate => myo-Inositol. myo-Inositol 4-phosphate + H2O <=> myo-Inositol + Orthophosphate (R01186, EC 3.1.3.25). Catalysed by myo-inositol-1(or 4)-monophosphatase: IMPA2, IMPA1.
* D-myo-Inositol 1,4,5-trisphosphate => 1D-myo-Inositol 1,3,4,5-tetrakisphosphate. ATP + D-myo-Inositol 1,4,5-trisphosphate <=> ADP + 1D-myo-Inositol 1,3,4,5-tetrakisphosphate (R03433, EC 2.7.1.127). Catalysed by 1D-myo-inositol-triphosphate 3-kinase: ITPKB (117018603), ITPKA (117024209), ITPKC (117035071).
* 1D-myo-Inositol 1,3,4,5-tetrakisphosphate => 1D-myo-Inositol 1,3,4-trisphosphate. 1D-myo-Inositol 1,3,4,5-tetrakisphosphate + H2O <=> 1D-myo-Inositol 1,3,4-trisphosphate + Orthophosphate (R03430, EC 3.1.3.56). Catalysed by inositol polyphosphate 5-phosphatase INPP5A: INPP5A.
* 1D-myo-Inositol 1,3,4-trisphosphate => D-myo-Inositol 3,4-bisphosphate. 1D-myo-Inositol 1,4-bisphosphate + H2O <=> myo-Inositol 4-phosphate + Orthophosphate (R03393, EC 3.1.3.57). Catalysed by inositol polyphosphate 1-phosphatase: INPP1.
* 1D-myo-Inositol 1,3,4-trisphosphate => 1D-myo-Inositol 1,3,4,6-tetrakisphosphate. ATP + 1D-myo-Inositol 1,3,4-trisphosphate <=> ADP + 1D-myo-Inositol 1,3,4,6-tetrakisphosphate (R03429, EC 2.7.1.159). Catalysed by inositol-1,3,4-trisphosphate 5/6-kinase / inositol-tetrakisphosphate 1-kinase: ITPK1 (117023519).
* 1D-myo-Inositol 1,3,4,6-tetrakisphosphate => 1D-myo-Inositol 1,3,4,5,6-pentakisphosphate. ATP + 1D-myo-Inositol 1,3,4,6-tetrakisphosphate <=> ADP + 1D-myo-Inositol 1,3,4,5,6-pentakisphosphate (R03478, EC 2.7.1.140). Catalysed by inositol-polyphosphate multikinase: IPMK (117036231).
* 1D-myo-Inositol 1,3,4,5,6-pentakisphosphate => Phytic acid. Phytic acid + ADP <=> 1D-myo-Inositol 1,3,4,5,6-pentakisphosphate + ATP (R05202, EC 2.7.1.158). Catalysed by inositol-pentakisphosphate 2-kinase: IPPK (117032044).
* Phytic acid => 1-Diphosinositol pentakisphosphate. ATP + Phytic acid <=> ADP + 1-Diphosinositol pentakisphosphate (R05799, EC 2.7.4.24). Catalysed by inositol-hexakisphosphate/diphosphoinositol-pentakisphosphate 1-kinase: PPIP5K1 (117023325), PPIP5K2 (117024777).
* 1-Diphosinositol pentakisphosphate => 1D-myo-Inositol 1,5-bis(diphosphate) 2,3,4,6-tetrakisphosphate. ATP + 1-Diphosinositol pentakisphosphate <=> ADP + 1D-myo-Inositol 1,5-bis(diphosphate) 2,3,4,6-tetrakisphosphate (R10548, EC 2.7.4.21). Catalysed by inositol-hexakisphosphate 5-kinase: IP6K3 (117020869), IP6K1 (117036806), IP6K2 (117036870).
* Phytic acid => 5-PP-InsP5. ATP + Phytic acid <=> ADP + 5-PP-InsP5 (R09087, EC 2.7.4.21). Catalysed by inositol-hexakisphosphate 5-kinase: IP6K3, IP6K1, IP6K2.
* 5-PP-InsP5 => 1D-myo-Inositol 1,5-bis(diphosphate) 2,3,4,6-tetrakisphosphate. ATP + 5-PP-InsP5 <=> ADP + 1D-myo-Inositol 1,5-bis(diphosphate) 2,3,4,6-tetrakisphosphate (R08964, EC 2.7.4.24). Catalysed by inositol-hexakisphosphate/diphosphoinositol-pentakisphosphate 1-kinase: PPIP5K1, PPIP5K2.
* 1D-myo-Inositol 1,3,4-trisphosphate => D-myo-Inositol 1,3-bisphosphate. 1D-myo-Inositol 1,3,4-trisphosphate + H2O <=> D-myo-Inositol 1,3-bisphosphate + Orthophosphate (R10950, EC 3.1.3.66). Catalysed by inositol polyphosphate-4-phosphatase: INPP4A (117033237), INPP4B (117038287).
* D-myo-Inositol 1,3-bisphosphate => Inositol 1-phosphate. D-myo-Inositol 1,3-bisphosphate + H2O <=> Inositol 1-phosphate + Orthophosphate (R03330, EC 3.1.3.64). Catalysed by myotubularin: MTM1 (117025285).
* 1D-myo-Inositol 1,3,4,5-tetrakisphosphate => 1D-myo-Inositol 1,3,4,5,6-pentakisphosphate. ATP + 1D-myo-Inositol 1,3,4,5-tetrakisphosphate <=> ADP + 1D-myo-Inositol 1,3,4,5,6-pentakisphosphate (R10953, EC 2.7.1.151). Catalysed by inositol-polyphosphate multikinase: IPMK.
* D-myo-Inositol 1,4,5-trisphosphate => 1D-myo-Inositol 1,4,5,6-tetrakisphosphate. ATP + D-myo-Inositol 1,4,5-trisphosphate <=> ADP + 1D-myo-Inositol 1,4,5,6-tetrakisphosphate (R05800, EC 2.7.1.151). Catalysed by inositol-polyphosphate multikinase: IPMK.
* 1D-myo-Inositol 1,4,5,6-tetrakisphosphate => 1D-myo-Inositol 1,3,4,5,6-pentakisphosphate. ATP + 1D-myo-Inositol 1,4,5,6-tetrakisphosphate <=> ADP + 1D-myo-Inositol 1,3,4,5,6-pentakisphosphate (R05801, EC 2.7.1.151). Catalysed by inositol-polyphosphate multikinase: IPMK.
* 1-Phosphatidyl-D-myo-inositol 4,5-bisphosphate => 1-Phosphatidyl-1D-myo-inositol 4-phosphate. 1-Phosphatidyl-D-myo-inositol 4,5-bisphosphate + H2O <=> 1-Phosphatidyl-1D-myo-inositol 4-phosphate + Orthophosphate (R04404, EC 3.1.3.36). Catalysed by inositol polyphosphate 5-phosphatase INPP5B/F: OCRL (117025182), INPP5B (117027172); inositol polyphosphate 5-phosphatase INPP5E: INPP5E (117031766); synaptojanin: SYNJ2 (117019241), SYNJ1 (117034490).
* 1-Phosphatidyl-1D-myo-inositol 4-phosphate => 1-Phosphatidyl-1D-myo-inositol 3,4-bisphosphate. ATP + 1-Phosphatidyl-1D-myo-inositol 4-phosphate <=> ADP + 1-Phosphatidyl-1D-myo-inositol 3,4-bisphosphate (R05795, EC 2.7.1.154). Catalysed by phosphatidylinositol-4-phosphate 3-kinase: PIK3C2B (117014760), PIK3C2G (117028031), PIK3C2A (117030246); phosphoinositide-3-kinase regulatory subunit alpha/beta/delta: PIK3R1 (117024531), PIK3R3 (117027160), PIK3R2 (117038261).
* 1-Phosphatidyl-1D-myo-inositol 3,4-bisphosphate => 1-Phosphatidyl-1D-myo-inositol 3-phosphate. D-myo-Inositol 3,4-bisphosphate + H2O <=> 1D-myo-Inositol 3-phosphate + Orthophosphate (R04372, EC 3.1.3.66). Catalysed by inositol polyphosphate-4-phosphatase: INPP4A, INPP4B.
* 1-Phosphatidyl-1D-myo-inositol 3-phosphate => 1-Phosphatidyl-D-myo-inositol. 1-Phosphatidyl-1D-myo-inositol 3-phosphate + H2O <=> 1-Phosphatidyl-D-myo-inositol + Orthophosphate (R03363, EC 3.1.3.64, 3.1.3.67). Catalysed by myotubularin: MTM1; phosphatidylinositol-3,4,5-trisphosphate 3-phosphatase and dual-specificity protein phosphatase PTEN: PTEN (117035771).
* 1-Phosphatidyl-D-myo-inositol => 1-Phosphatidyl-1D-myo-inositol 3-phosphate. ATP + 1-Phosphatidyl-D-myo-inositol <=> ADP + 1-Phosphatidyl-1D-myo-inositol 3-phosphate (R03362, EC 2.7.1.137, 2.7.1.154). Catalysed by phosphatidylinositol 3-kinase: PIK3C3 (117011900); phosphatidylinositol-4-phosphate 3-kinase: PIK3C2B, PIK3C2G, PIK3C2A; phosphoinositide-3-kinase regulatory subunit alpha/beta/delta: PIK3R1, PIK3R3, PIK3R2.
* 1-Phosphatidyl-1D-myo-inositol 3-phosphate => 1-Phosphatidyl-1D-myo-inositol 3,5-bisphosphate. ATP + 1-Phosphatidyl-1D-myo-inositol 3-phosphate <=> ADP + 1-Phosphatidyl-1D-myo-inositol 3,5-bisphosphate (R05802, EC 2.7.1.150). Catalysed by 1-phosphatidylinositol-3-phosphate 5-kinase: PIKFYVE (117025879).
* 1-Phosphatidyl-1D-myo-inositol 3,5-bisphosphate => 1-Phosphatidyl-1D-myo-inositol 5-phosphate. 1-Phosphatidyl-1D-myo-inositol 3,5-bisphosphate + H2O <=> 1-Phosphatidyl-1D-myo-inositol 5-phosphate + Orthophosphate (R10928, EC 3.1.3.95). Catalysed by myotubularin: MTM1; myotubularin-related protein 1/2: MTMR1 (117025257), MTMR2 (117030969); myotubularin-related protein 3/4: MTMR4 (117013045), MTMR3 (117017455); myotubularin-related protein 6/7/8: MTMR7 (117021371), MTMR6 (117021524), ASB12 (117023822); myotubularin-related protein 14: MTMR14 (117036826).
* 1-Phosphatidyl-1D-myo-inositol 5-phosphate => 1-Phosphatidyl-D-myo-inositol 4,5-bisphosphate. ATP + 1-Phosphatidyl-1D-myo-inositol 5-phosphate <=> ADP + 1-Phosphatidyl-D-myo-inositol 4,5-bisphosphate (R05803, EC 2.7.1.149). Catalysed by 1-phosphatidylinositol-5-phosphate 4-kinase: PIP4K2B (117013274), 117019114, PIP4K2A (117019183), PIP4K2C (117028145).
* 1-Phosphatidyl-D-myo-inositol 4,5-bisphosphate => Phosphatidylinositol-3,4,5-trisphosphate. ATP + 1-Phosphatidyl-D-myo-inositol 4,5-bisphosphate <=> ADP + Phosphatidylinositol-3,4,5-trisphosphate (R04545, EC 2.7.1.153). Catalysed by phosphatidylinositol-4,5-bisphosphate 3-kinase catalytic subunit alpha/beta/delta: PIK3CD (117027443), PIK3CA (117035064), PIK3CB (117037029); phosphoinositide-3-kinase regulatory subunit alpha/beta/delta: PIK3R1, PIK3R3, PIK3R2.
* Phosphatidylinositol-3,4,5-trisphosphate => 1-Phosphatidyl-D-myo-inositol 4,5-bisphosphate. Phosphatidylinositol-3,4,5-trisphosphate + H2O <=> 1-Phosphatidyl-D-myo-inositol 4,5-bisphosphate + Orthophosphate (R04513, EC 3.1.3.67). Catalysed by phosphatidylinositol-3,4,5-trisphosphate 3-phosphatase and dual-specificity protein phosphatase PTEN: PTEN.
* 1-Phosphatidyl-D-myo-inositol 4,5-bisphosphate => 1-Phosphatidyl-1D-myo-inositol 5-phosphate. 1-Phosphatidyl-D-myo-inositol 4,5-bisphosphate + H2O <=> 1-Phosphatidyl-1D-myo-inositol 5-phosphate + Orthophosphate (R08981, EC 3.1.3.78). Catalysed by phosphatidylinositol-4,5-bisphosphate 4-phosphatase: PIP4P1 (117023446), PIP4P2 (117033621).
* Phosphatidylinositol-3,4,5-trisphosphate => 1-Phosphatidyl-1D-myo-inositol 3,4-bisphosphate. Phosphatidylinositol-3,4,5-trisphosphate + H2O <=> 1-Phosphatidyl-1D-myo-inositol 3,4-bisphosphate + Orthophosphate (R09827, EC 3.1.3.36, 3.1.3.86). Catalysed by inositol polyphosphate 5-phosphatase INPP5B/F: OCRL, INPP5B; phosphatidylinositol-3,4,5-trisphosphate 5-phosphatase 1: INPP5D (117026026); phosphatidylinositol-3,4,5-trisphosphate 5-phosphatase 2: INPPL1 (117030234); inositol polyphosphate 5-phosphatase INPP5E: INPP5E; synaptojanin: SYNJ2, SYNJ1.
* 1-Phosphatidyl-1D-myo-inositol 3,4-bisphosphate => 1-Phosphatidyl-1D-myo-inositol 4-phosphate. 1-Phosphatidyl-1D-myo-inositol 3,4-bisphosphate + H2O <=> 1-Phosphatidyl-1D-myo-inositol 4-phosphate + Orthophosphate (R06875, EC 3.1.3.64). Catalysed by myotubularin: MTM1.
* 1-Phosphatidyl-1D-myo-inositol 4-phosphate => 1,2-Diacyl-sn-glycerol + 1D-myo-Inositol 1,4-bisphosphate. 1-Phosphatidyl-1D-myo-inositol 4-phosphate + H2O <=> 1D-myo-Inositol 1,4-bisphosphate + 1,2-Diacyl-sn-glycerol (R10952, EC 3.1.4.11). Catalysed by phosphatidylinositol phospholipase C, gamma-1: PLCG1; phosphatidylinositol phospholipase C, delta: PLCD3, PLCD4, PLCD1; phosphatidylinositol phospholipase C, beta: PLCB1, PLCB4, PLCB2, PLCB3; phosphatidylinositol phospholipase C, gamma-2: PLCG2; phosphatidylinositol phospholipase C, epsilon: PLCE1; phosphatidylinositol phospholipase C, zeta: PLCZ1.
* 1-Phosphatidyl-1D-myo-inositol 4-phosphate => 1-Phosphatidyl-D-myo-inositol. 1-Phosphatidyl-1D-myo-inositol 4-phosphate + H2O <=> 1-Phosphatidyl-D-myo-inositol + Orthophosphate (R11680, EC 3.1.3.-). Catalysed by phosphatidylinositol 4-phosphatase: SACM1L (117036850); phosphatidylinositol 4-phosphatase: INPP5F (117036070).
* 1-Phosphatidyl-D-myo-inositol => 1-Phosphatidyl-1D-myo-inositol 5-phosphate. ATP + 1-Phosphatidyl-D-myo-inositol <=> ADP + 1-Phosphatidyl-1D-myo-inositol 5-phosphate (R10951, EC 2.7.1.150). Catalysed by 1-phosphatidylinositol-3-phosphate 5-kinase: PIKFYVE.

Other genes on the map:
* 117013546: calmodulin-1-like [K02183]
* 117019182: calmodulin-like [K02183]
* 117019237: calmodulin-like protein 3 [K02183]
* CALM1 (117022841): calmodulin-1 [K02183]
* CALML4 (117023064): LOW QUALITY PROTEIN: calmodulin-like protein 4 [K02183]
* CALML6 (117026472): calmodulin-like protein 6 [K02183]
* CALM2 (117033010): calmodulin-2 [K02183]
* CALM3 (117034856): calmodulin-3 [K02183]
* PRKCA (117012818): protein kinase C alpha type isoform X1 [K02677; EC 2.7.11.13]
* ITPR1 (117037173): inositol 1,4,5-trisphosphate receptor type 1 isoform X1 [K04958]
* ITPR2 (117028439): inositol 1,4,5-trisphosphate receptor type 2 isoform X1 [K04959]
* ITPR3 (117020871): inositol 1,4,5-trisphosphate receptor type 3 [K04960]
* BPNT2 (117033822): Golgi-resident adenosine 3',5'-bisphosphate 3'-phosphatase [K15759; EC 3.1.3.7]
* PRKCB (117019414): protein kinase C beta type isoform X1 [K19662; EC 2.7.11.13]
* PRKCG (117035150): protein kinase C gamma type [K19663; EC 2.7.11.13]
